Lipopolysaccharide biosynthesis in Leptospira sp. mild_001
Subsystem of 2838238.5 (emmamglass/PATHGENN), a genome-scale metabolic model of Leptospira sp. mild_001. It holds 17 reactions and 25 genes.
The model file names no subsystems; reactions are grouped by the subsystem or pathway that their identifiers have in BiGG, VMH, KEGG or MetaCyc, so a group may be only a fragment of its pathway.
Gene identifiers with a prefix, such as lil:LA_2092, appear to be sequence matches in KEGG and can belong to other species.

1. sedoheptulose 7-phosphate isomerase (rxn13947_c), EC 5.3.1.28
   Sedoheptulose7-phosphate <=> D-Glycero-D-manno-heptose7-phosphate  (cytosol)
   Genes: lil:LA_2092 or lil:LA_1579

2. D-glycero-D-manno-heptose 7-phosphate kinase (rxn13941_c), EC 2.7.1.167
   ATP + D-Glycero-D-manno-heptose7-phosphate <=> D-Glycero-D-manno-heptose1-7-bisphosphate + ADP + H+  (cytosol)
   Genes: synk:KR100_01405 or lie:LIF_A1973

3. D-glycero-alpha-D-manno-heptose 7-phosphate aldose-ketose-isomerase (rxn16611_c), EC 5.3.1.28
   Sedoheptulose7-phosphate <=> (5R)-5-[(1R)-1-hydroxy-2-(phosphonatooxy)ethyl]-alpha-D-lyxopyranose  (cytosol)
   Genes: lil:LA_2092 or lil:LA_1579

4. 2-Dehydro-3-deoxy-D-octonate-8-phosphate (rxn32365_c), EC 2.5.1.55, 4.1.2.16
   H2O + Phosphoenolpyruvate + D-Arabinose5-phosphate => 3-Deoxy-D-manno-octulosonate8-phosphate + Phosphate  (cytosol)
   Genes: lil:LA_2408 or lis:LIL_12291

5. 3-Deoxy-Manno-Octulosonate-8-Phosphatase (rxn32076_c), EC 3.1.3.45
   H2O + 3-Deoxy-D-manno-octulosonate8-phosphate => Phosphate + KDO  (cytosol)
   Genes: lis:LIL_12281

6. CTP:3-deoxy-D-manno-octulosonate cytidylyltransferase (rxn02405_c), EC 2.7.7.38
   KDO + CTP => CMP-KDO + PPi + H+  (cytosol)
   Genes: lyj:FKV23_08795 or lis:LIL_12283 or lil:LA_3573

7. Cmp-3-Deoxy-D-Manno-Oct-2-Ulosonate:(Kdo)-Lipid Iva 3-Deoxy-D-Manno-Oct-2-Ulosonate Transferase (rxn03439_c), EC 2.4.99.13
   CMP-KDO + KDO-lipid IV(A) <=> kdo2-lipid iva + CMP + H+  (cytosol)
   Genes: hhl:Halha_2401 or abg:Asbog_01676 or lil:LA_1477

8. LAUROYLACYLTRAN-RXN (rxn20026_c), EC 2.3.1.-, 2.3.1.241
   kdo2-lipid iva + Dodecanoyl-ACP <=> Lauroyl-KDO2-lipid IV(A) + ACP  (cytosol)
   Genes: lil:LA_4039

9. (3R)-3-Hydroxymyristoyl-[Acyl-Carrier Protein]:Udp-3-O-[(3R)-3-Hydroxymyristoyl]-Alpha-D-Glucosamine N-Acetyltransferase (rxn06723_c), EC 2.3.1.191
   UDP-2,3-bis(3-hydroxytetradecanoyl)glucosamine + ACP <=> UDP-3-O-(beta-hydroxymyristoyl)-D-glucosamine + HMA  (cytosol)
   Genes: lil:LA_4326 or lil:LA_0512

10. LpxC deacetylase (rxn31098_c), EC 3.5.1.108
   UDP-3-O-(beta-hydroxymyristoyl)-N-acetylglucosamine + H2O <=> Acetate + UDP-3-O-(beta-hydroxymyristoyl)-D-glucosamine  (cytosol)
   Genes: brm:Bmur_0931 or lis:LIL_11753

11. (R)-3-Hydroxytetradecanoly-[Acyl-Carrier-Protein]:Udp-N-Acetyl-Glucosamine 3-O-(3-Hydroxytetradecanoyl)Transferase (rxn06729_c), EC 2.3.1.129
   UDP-N-acetylglucosamine + H+ + HMA <=> UDP-3-O-(beta-hydroxymyristoyl)-N-acetylglucosamine + ACP  (cytosol)
   Genes: lil:LA_3949

12. Cmp-3-Deoxy-D-Manno-Oct-2-Ulosonate:Lipid Iva 3-Deoxy-D-Manno-Oct-2-Ulosonate Transferase (rxn03182_c), EC 2.4.99.12
   Lipid IV(A) + CMP-KDO <=> KDO-lipid IV(A) + CMP + H+  (cytosol)
   Genes: hhl:Halha_2401 or abg:Asbog_01676 or lil:LA_1477

13. Udp-2,3-Diacylglucosamine Pyrophosphatase (rxn20046_c), EC 3.6.1.54
   H2O + UDP-2,3-bis(3-hydroxytetradecanoyl)glucosamine => Lipid X + 2 H+ + UMP  (cytosol)
   Genes: ant:Arnit_0892

14. Udp-2,3-Bis(3-Hydroxytetradecanoyl)Glucosamine:2,3-Bis-(3-Hydroxytetradecanoyl)-Alpha-D-Glucosaminyl-1-Phosphate 2,3-Bis(3-Hydroxytetradecanoyl)-Glucosaminyltransferase (rxn03159_c), EC 2.4.1.182
   UDP-2,3-bis(3-hydroxytetradecanoyl)glucosamine + Lipid X <=> Lipid A disaccharide + UDP  (cytosol)
   Genes: hmc:HYPMC_2860 or lil:LA_1096

15. Lipid-A 4'-Kinase (rxn27286_c), EC 2.7.1.130
   Lipid A disaccharide + ATP <=> ADP + H+ + Lipid IV(A)  (cytosol)
   Genes: paeu:BN889_03330 or lis:LIL_10535

16. D-glycero-D-manno-hepose 1-phosphate adenyltransferase (rxn13940_c), EC 2.7.7.70
   D-Glycero-D-manno-heptose1-phosphate + ATP => ADP-D-glycero-D-manno-heptose + PPi  (cytosol)
   Genes: synk:KR100_01405 or lie:LIF_A1973

17. ADP-D-glycero-D-manno-heptose 6-epimerase (rxn03511_c), EC 5.1.3.20
   ADP-D-glycero-D-manno-heptose <=> ADP-L-glycero-D-manno-heptose  (cytosol)
   Genes: lil:LA_2326